# Protein modification > lipidation > glycophosphatidylinositol (GPI) anchor addition > GPI transamidase complex > component PIG-U

Organism: Trochodendron aralioides
Source: MapMan bin assignment (PLAZA 5.0)

Genes assigned to this bin (3):
- TAR629G0535
- TAR629G3145
- TAR636G2798

Identifier: 18.3.4.2.4
Parent bin: Protein modification > lipidation > glycophosphatidylinositol (GPI) anchor addition > GPI transamidase complex
